D-ribose degradation in Deinococcus ficus

Class: Carbohydrate metabolism. Proteins placed by automatic annotation (unreviewed entries).

Sub-pathway: D-ribose 5-phosphate from beta-D-ribopyranose
Step 2 of 2: ribokinase (EC 2.7.1.15). Genes: rbsK (DFI_04015, A0A221SUH2), rbsK (DFI_16255, A0A221T1P7)
  D-ribose + ATP = D-ribose 5-phosphate + ADP + H(+) [RHEA:13697]
